Nucleotide metabolism > purines > salvage pathway > adenosine kinase
Vaccinium macrocarpon, MapMan bin assignment (PLAZA 5.0)

Identifier: 6.1.3.3
Parent bin: Nucleotide metabolism > purines > salvage pathway

Genes assigned to this bin (2):
- vmacro20021
- vmacro08775
